One subsystem of EMBL GEMs Sulfuricella denitrificans skB26, a genome-scale metabolic model of Sulfuricella denitrificans skB26: 141 reactions and 120 genes.
The model file names no subsystems; reactions are grouped by the subsystem or pathway that their identifiers have in BiGG, VMH, KEGG or MetaCyc, so a group may be only a fragment of its pathway.

1. 4-aminobenzoate synthase, EC 4.1.3.38
   4-amino-4-deoxychorismate => 4-Aminobenzoate + H+ + Pyruvate  (cytosol)
   Genes: WP_009205692.1 or WP_041673828.1

2. Dihydropteroate synthase, EC 2.5.1.15
   4-Aminobenzoate + 6-hydroxymethyl-dihydropterin pyrophosphate => Dihydropteroate + Diphosphate  (cytosol)
   Genes: WP_009206286.1

3. Dihydrofolate synthase, EC 6.3.2.17
   ATP + Dihydropteroate + L-Glutamate => ADP + 7,8-Dihydrofolate + H+ + Phosphate  (cytosol)
   Genes: WP_009206325.1

4. Dihydrofolate reductase, EC 1.5.1.3
   7,8-Dihydrofolate + H+ + NADPH <=> NADP+ + 5,6,7,8-Tetrahydrofolate  (cytosol)
   Genes: WP_009204869.1

5. 1-deoxy-D-xylulose 5-phosphate synthase, EC 2.2.1.7
   Glyceraldehyde 3-phosphate + H+ + Pyruvate => CO2 + 1-deoxy-D-xylulose 5-phosphate  (cytosol)
   Genes: WP_009205200.1

6. 1-deoxy-D-xylulose reductoisomerase, EC 1.1.1.267
   1-deoxy-D-xylulose 5-phosphate + H+ + NADPH => 2-C-methyl-D-erythritol 4-phosphate + NADP+  (cytosol)
   Genes: WP_009205593.1

7. 2-C-methyl-D-erythritol 4-phosphate cytidylyltransferase, EC 2.7.7.60
   2-C-methyl-D-erythritol 4-phosphate + CTP + H+ => 4-(cytidine 5'-diphospho)-2-C-methyl-D-erythritol + Diphosphate  (cytosol)
   Genes: WP_009204764.1

8. 4-(cytidine 5'-diphospho)-2-C-methyl-D-erythritol kinase, EC 2.7.1.148
   4-(cytidine 5'-diphospho)-2-C-methyl-D-erythritol + ATP => 2-phospho-4-(cytidine 5'-diphospho)-2-C-methyl-D-erythritol + ADP + H+  (cytosol)
   Genes: WP_009207618.1

9. 2-C-methyl-D-erythritol 2,4-cyclodiphosphate synthase, EC 4.6.1.12
   2-phospho-4-(cytidine 5'-diphospho)-2-C-methyl-D-erythritol => 2-C-methyl-D-erythritol 2,4-cyclodiphosphate + CMP  (cytosol)
   Genes: WP_009204763.1

10. Pyridoxine 5'-phosphate synthase
   1-deoxy-D-xylulose 5-phosphate + NAD+ + O-Phospho-4-hydroxy-L-threonine => CO2 + H+ + 2 H2O + NADH + Pyridoxine 5'-phosphate + Phosphate  (cytosol)
   Genes: WP_009205812.1 and WP_009207678.1

11. Pyridoxine 5'-phosphate oxidase, EC 1.4.3.5
   O2 + Pyridoxine 5'-phosphate => Hydrogen peroxide + Pyridoxal 5'-phosphate  (cytosol)
   Genes: WP_009205759.1

12. D-alanine transaminase
   D-Alanine + Pyridoxal 5'-phosphate => Pyridoxamine 5'-phosphate + Pyruvate  (cytosol)
   Genes: WP_009206375.1

13. Pyridoxamine 5'-phosphate oxidase, EC 1.4.3.5
   H2O + O2 + Pyridoxamine 5'-phosphate => Hydrogen peroxide + Ammonium + Pyridoxal 5'-phosphate  (cytosol)
   Genes: WP_009205759.1

14. Alanine transaminase
   L-Alanine + Pyridoxal 5'-phosphate => Pyridoxamine 5'-phosphate + Pyruvate  (cytosol)
   Genes: WP_009206375.1

15. Thiazole phosphate synthesis
   ATP + L-Cysteine + 1-deoxy-D-xylulose 5-phosphate + L-Tyrosine => 4-Methyl-5-(2-phosphoethyl)-thiazole + L-Alanine + AMP + CO2 + H+ + H2O + Diphosphate + 4-Hydroxy-benzyl alcohol  (cytosol)
   Genes: WP_023506944.1

16. Thiamine-phosphate diphosphorylase, EC 2.5.1.3
   2-Methyl-4-amino-5-hydroxymethylpyrimidine diphosphate + 4-Methyl-5-(2-phosphoethyl)-thiazole + H+ => Diphosphate + Thiamin monophosphate  (cytosol)
   Genes: WP_009207312.1

17. Thiamine-phosphate kinase, EC 2.7.4.16
   ATP + Thiamin monophosphate => ADP + Thiamine diphosphate  (cytosol)

18. Thiamin pyrophosphatase, EC 3.6.1.15
   H2O + Thiamine diphosphate => H+ + Phosphate + Thiamin monophosphate  (cytosol)
   Genes: WP_009206429.1

19. Thiazole phosphate synthesis
   ATP + Dehydroglycine + 1-deoxy-D-xylulose 5-phosphate + H+ + IscS with bound sulfur + NADPH => 4-Methyl-5-(2-phosphoethyl)-thiazole + AMP + CO2 + 2 H2O + IscS sulfur acceptor protein + NADP+ + Diphosphate  (cytosol)

20. ISC Cysteine desulfuration
   L-Cysteine + IscS sulfur acceptor protein => L-Alanine + IscS with bound sulfur  (cytosol)
   Genes: WP_009207056.1 or WP_041673354.1

21. ISC [2Fe-2S] regeneration
   [2Fe-1S] desulfurated iron-sulfur cluster + IscS with bound sulfur + IscU scaffold protein => 4 H+ + IscS sulfur acceptor protein + IscU with bound [2Fe-2S] cluster  (cytosol)
   Genes: WP_009205961.1 and WP_041673354.1

22. ISC [2Fe-2S] Synthesis II
   FADH2 + 2 Fe2+ + 2 IscS with bound sulfur + IscU with bound [2Fe-2S] cluster => FAD + 6 H+ + 2 IscS sulfur acceptor protein + IscU with two bound [2Fe-2S] clusters  (cytosol)
   Genes: WP_009205961.1 and WP_009207033.1 and WP_041673354.1

23. ISC [4Fe-4S] Reduction
   FADH2 + 2 H+ + IscU with two bound [2Fe-2S] clusters => FAD + IscU with bound [4Fe-4S] cluster  (cytosol)
   Genes: WP_009205961.1

24. ISC [4Fe-4S] Transfer
   4 H+ + IscU with bound [4Fe-4S] cluster => [4Fe-4S] iron-sulfur cluster + IscU scaffold protein  (cytosol)
   Genes: WP_009205960.1 and WP_009205961.1

25. Lipoate synthase
   [4Fe-4S] iron-sulfur cluster + 2 S-Adenosyl-L-methionine + H+ + NAD+ + Octanoate (protein bound) => [2Fe-2S] iron-sulfur cluster + 2 5'-Deoxyadenosine + 2 Fe2+ + Lipoate (protein bound) + 2 L-Methionine + NADH  (cytosol)
   Genes: WP_009207099.1

26. Biotin synthase
   [2Fe-2S] iron-sulfur cluster + S-Adenosyl-L-methionine + Dethiobiotin => [2Fe-1S] desulfurated iron-sulfur cluster + Biotin + 5'-Deoxyadenosine + H+ + L-Methionine  (cytosol)
   Genes: WP_009207575.1

27. Biotin synthase, EC 2.8.1.6
   Dethiobiotin + 2 Sulfur <=> Biotin + Hydrogen sulfide  (cytosol)

28. 5'-deoxyadenosine nuclosidase
   5'-Deoxyadenosine + H2O => 5'-deoxyribose + Adenine  (cytosol)

29. Ferrochelatase, EC 4.99.1.1
   Fe2+ + Protoporphyrin => 2 H+ + Protoheme  (cytosol)
   Genes: WP_009206304.1

30. Heme O synthase, EC 2.5.1.-
   Farnesyl diphosphate + H2O + Protoheme => Heme O + Diphosphate  (cytosol)
   Genes: WP_009207587.1

31. Sirohydrochlorin ferrochelatase, EC 4.99.1.4
   Fe2+ + Sirohydrochlorin => 3 H+ + Siroheme  (cytosol)
   Genes: WP_009206865.1

32. ISC [2Fe-2S] Transfer
   4 H+ + IscU with bound [2Fe-2S] cluster => [2Fe-2S] iron-sulfur cluster + IscU scaffold protein  (cytosol)
   Genes: WP_009205960.1 and WP_009205961.1

33. MoaD sulfuration (nadh, assumed)
   IscS with bound sulfur + MoaD Protein with bound AMP + NADH => AMP + IscS sulfur acceptor protein + MoaD Protein with thiocarboxylate + NAD+  (cytosol)
   Genes: WP_009205945.1 and WP_041673354.1

34. Molybdopterin synthase
   Cyclic pyranopterin monophosphate + Cu2+ + 2 MoaD Protein with thiocarboxylate => 5 H+ + 2 MoaD Protein with carboxylate + Molybdopterin  (cytosol)
   Genes: WP_009205945.1 and WP_009205946.1

35. Molybdopterin synthase sulfurylase
   ATP + H+ + MoaD Protein with carboxylate => MoaD Protein with bound AMP + Diphosphate  (cytosol)
   Genes: WP_009206665.1 or WP_009207539.1

36. Molybdopterin adenylyltransferase, EC 2.7.7.75
   ATP + H+ + Molybdopterin => Adenylated molybdopterin + Diphosphate  (cytosol)
   Genes: WP_009205282.1 or WP_009206378.1

37. Bis-molybdenum cofactor synthase
   Molybdenum cofactor + Adenylated molybdopterin => AMP + Bis-molybdenum cofactor + Cu2+  (cytosol)
   Genes: WP_009205944.1

38. Bis-molybdopterin guanine dinucleotide synthase (single GDP)
   Bis-molybdenum cofactor + GTP + H+ => Bis-molybdopterin mono-guanine dinucleotide + Diphosphate  (cytosol)
   Genes: WP_021035766.1 or (WP_009205943.1 and WP_021035766.1)

39. Bis-molybdopterin guanine dinucleotide synthase
   Bis-molybdopterin mono-guanine dinucleotide + GTP + H+ => Bis-molybdopterin guanine dinucleotide + Diphosphate  (cytosol)
   Genes: WP_021035766.1 or (WP_009205943.1 and WP_021035766.1)

40. Molybdenum cofactor synthase
   2 H+ + Molybdate + Adenylated molybdopterin => AMP + Cu2+ + H2O + Molybdenum cofactor  (cytosol)
   Genes: WP_009205944.1

41. 4-amino-2-methyl-5-phosphomethylpyrimidine synthetase
   5-amino-1-(5-phospho-D-ribosyl)imidazole + H2O => 4-Amino-2-methyl-5-phosphomethylpyrimidine + 2 Formate + 4 H+  (cytosol)
   Genes: WP_009207320.1

42. Phosphomethylpyrimidine kinase, EC 2.7.4.7
   4-Amino-2-methyl-5-phosphomethylpyrimidine + ATP => 2-Methyl-4-amino-5-hydroxymethylpyrimidine diphosphate + ADP  (cytosol)
   Genes: WP_009207312.1 or WP_009207313.1

43. 2-Methyl-4-amino-5-hydroxymethylpyrimidine diphosphatase
   2-Methyl-4-amino-5-hydroxymethylpyrimidine diphosphate + H2O => 4-Amino-2-methyl-5-phosphomethylpyrimidine + H+ + Phosphate  (cytosol)
   Genes: WP_009206429.1

44. 4-amino-2-methyl-5-phosphomethylpyrimidine synthetase
   5-amino-1-(5-phospho-D-ribosyl)imidazole + H2O + NAD+ => 4-Amino-2-methyl-5-phosphomethylpyrimidine + 2 Formate + 3 H+ + NADH  (cytosol)
   Genes: WP_009207320.1

45. Aspartate 1-decarboxylase, EC 4.1.1.15
   L-Aspartate + H+ => Beta-Alanine + CO2  (cytosol)
   Genes: WP_009205219.1 or WP_084607481.1

46. Pantothenate synthase, EC 6.3.2.1
   Beta-Alanine + ATP + (R)-Pantoate => AMP + H+ + (R)-Pantothenate + Diphosphate  (cytosol)
   Genes: WP_009205220.1

47. Pantothenate kinase, EC 2.7.1.33
   ATP + (R)-Pantothenate => D-4'-Phosphopantothenate + ADP + H+  (cytosol)
   Genes: WP_009205503.1

48. Phosphopantothenate-cysteine ligase, EC 6.3.2.5
   D-4'-Phosphopantothenate + CTP + L-Cysteine => N-((R)-4-Phosphopantothenoyl)-L-cysteine + CMP + H+ + Diphosphate  (cytosol)
   Genes: WP_009206463.1

49. Phosphopantothenoylcysteine decarboxylase, EC 4.1.1.36
   N-((R)-4-Phosphopantothenoyl)-L-cysteine + H+ => CO2 + Pantetheine 4'-phosphate  (cytosol)
   Genes: WP_009206463.1

50. Pantetheine-phosphate adenylyltransferase, EC 2.7.7.3
   ATP + H+ + Pantetheine 4'-phosphate => Dephospho-CoA + Diphosphate  (cytosol)
   Genes: WP_009207607.1

51. Dephospho-CoA kinase, EC 2.7.1.24
   ATP + Dephospho-CoA => ADP + CoA + H+  (cytosol)
   Genes: WP_009205470.1

52. L-aspartate oxidase
   L-Aspartate + Ubiquinone-8 => H+ + Iminoaspartate + Ubiquinol-8  (cytosol)
   Genes: WP_009205831.1

53. Quinolinate synthase, EC 2.5.1.72
   Dihydroxyacetone phosphate + Iminoaspartate => 2 H2O + Phosphate + Quinolinate  (cytosol)
   Genes: WP_009206545.1

54. Nicotinate-nucleotide diphosphorylase (carboxylating), EC 2.4.2.19
   2 H+ + 5-Phospho-alpha-D-ribose 1-diphosphate + Quinolinate => CO2 + Nicotinate D-ribonucleotide + Diphosphate  (cytosol)
   Genes: WP_009206080.1

55. L-aspartate oxidase, EC 1.5.99
   L-Aspartate + Fumarate => H+ + Iminoaspartate + Succinate  (cytosol)
   Genes: WP_009205831.1

56. L-aspartate oxidase, EC 1.4.3.16
   L-Aspartate + O2 => H+ + Hydrogen peroxide + Iminoaspartate  (cytosol)
   Genes: WP_009205831.1

57. Biotin synthase (ala-L producing)
   L-Cysteine + Dethiobiotin => L-Alanine + Biotin + 2 H+  (cytosol)
   Genes: WP_009207575.1

58. Biotin synthase, EC 2.8.1.6
   S-Adenosyl-L-methionine + Dethiobiotin + Sulfur => Biotin + 5'-Deoxyadenosine + H+ + L-Methionine  (cytosol)
   Genes: WP_009207575.1

59. Chorismate pyruvate lyase, EC 4.1.3.40
   Chorismate => 4-Hydroxybenzoate + Pyruvate  (cytosol)
   Genes: WP_009206698.1

60. Hydroxybenzoate octaprenyltransferase, EC 2.5.1.39
   4-Hydroxybenzoate + All-trans-Octaprenyl diphosphate => 3-Octaprenyl-4-hydroxybenzoate + Diphosphate  (cytosol)
   Genes: WP_009206699.1

61. Octaprenyl-hydroxybenzoate decarboxylase, EC 4.1.1.98
   3-Octaprenyl-4-hydroxybenzoate + H+ => 2-Octaprenylphenol + CO2  (cytosol)
   Genes: WP_009206705.1

62. 2-Octaprenylphenol hydroxylase
   2-Octaprenylphenol + 0.5 O2 => 2-Octaprenyl-6-hydroxyphenol  (cytosol)
   Genes: WP_009206919.1

63. Cyclic pyranopterin monophosphate synthase, EC 4.1.99.18
   GTP + H2O => Cyclic pyranopterin monophosphate + Diphosphate  (cytosol)
   Genes: (WP_009205927.1 and WP_009206415.1) or (WP_009206415.1 and WP_041674338.1)

64. 3,4-Dihydroxy-2-butanone-4-phosphate synthase, EC 4.1.99.12
   D-Ribulose 5-phosphate => 3,4-dihydroxy-2-butanone 4-phosphate + Formate + H+  (cytosol)
   Genes: WP_009206371.1

65. Riboflavin synthase, EC 2.5.1.78
   4-(1-D-Ribitylamino)-5-aminouracil + 3,4-dihydroxy-2-butanone 4-phosphate => 6,7-Dimethyl-8-(1-D-ribityl)lumazine + 2 H2O + Phosphate  (cytosol)
   Genes: WP_041673315.1

66. Riboflavin synthase, EC 2.5.1.9
   2 6,7-Dimethyl-8-(1-D-ribityl)lumazine => 4-(1-D-Ribitylamino)-5-aminouracil + Riboflavin  (cytosol)
   Genes: WP_009206372.1 or WP_041673315.1

67. Flavin reductase, EC 1.5.1.41
   H+ + NADPH + Riboflavin => NADP+ + Reduced riboflavin  (cytosol)
   Genes: WP_009206675.1 or WP_009207447.1

68. Flavin reductase (NAD), EC 1.5.1.41
   H+ + NADH + Riboflavin => NAD+ + Reduced riboflavin  (cytosol)
   Genes: WP_009206675.1 or WP_009207447.1

69. Riboflavin kinase, EC 2.7.1.26
   ATP + Riboflavin => ADP + FMN + H+  (cytosol)
   Genes: WP_023506949.1

70. FMN adenylyltransferase, EC 2.7.7.2
   ATP + FMN + H+ => FAD + Diphosphate  (cytosol)
   Genes: WP_023506949.1

71. FMN reductase, EC 1.5.1.42
   FMN + H+ + NADH => Reduced FMN + NAD+  (cytosol)
   Genes: WP_009205332.1 or WP_009207447.1

72. FMN reductase, EC 1.5.1.39
   FMN + H+ + NADPH => Reduced FMN + NADP+  (cytosol)
   Genes: WP_009207447.1

73. 2,3-dihydroxybenzoylserine hydrolase
   2,3-dihydroxybenzoylserine + H2O => 2,3-Dihydroxybenzoate + L-Serine  (cytosol)

74. 2,3-dihydroxybenzoate adenylate synthase, EC 2.7.7.58
   2,3-Dihydroxybenzoate + ATP => (2,3-Dihydroxybenzoyl)adenylate + Diphosphate  (cytosol)

75. Enterochelin synthase
   3 (2,3-Dihydroxybenzoyl)adenylate + 3 L-seryl-AMP => 6 AMP + Enterochelin + 9 H+  (cytosol)

76. (L-seryl)adenylate synthase
   ATP + H+ + L-Serine <=> Diphosphate + L-seryl-AMP  (cytosol)

77. 1-hydroxy-2-methyl-2-(E)-butenyl 4-diphosphate reductase (dmpp), EC 1.17.1.2
   H+ + 1-hydroxy-2-methyl-2-(E)-butenyl 4-diphosphate + NADH => Dimethylallyl diphosphate + H2O + NAD+  (cytosol)
   Genes: WP_009205134.1 or WP_009206177.1

78. Dimethylallyltranstransferase, EC 2.5.1.1
   Dimethylallyl diphosphate + Isopentenyl diphosphate => Geranyl diphosphate + Diphosphate  (cytosol)
   Genes: WP_009205201.1

79. Geranyltranstransferase, EC 2.5.1.10
   Geranyl diphosphate + Isopentenyl diphosphate => Farnesyl diphosphate + Diphosphate  (cytosol)
   Genes: WP_009205201.1 or WP_041673893.1

80. Octaprenyl pyrophosphate synthase, EC 2.5.1.90
   Farnesyl diphosphate + 5 Isopentenyl diphosphate => All-trans-Octaprenyl diphosphate + 5 Diphosphate  (cytosol)
   Genes: WP_009205111.1

81. 1,4-dihydroxy-2-naphthoate octaprenyltransferase
   1,4-Dihydroxy-2-naphthoate + All-trans-Octaprenyl diphosphate => 2-Demethylmenaquinone 8 + CO2 + H+ + Diphosphate  (cytosol)
   Genes: WP_009206860.1

82. S-adenosylmethione:2-demethylmenaquinone methyltransferase
   2-Demethylmenaquinone 8 + S-Adenosyl-L-methionine => S-Adenosyl-L-homocysteine + H+ + Menaquinone 8  (cytosol)
   Genes: WP_009206922.1

83. L-aspartate oxidase
   L-Aspartate + Menaquinone 8 => H+ + Iminoaspartate + Menaquinol 8  (cytosol)
   Genes: WP_009205831.1

84. 1,4-dihydroxy-2-naphthoate octaprenyltransferase, EC 2.5.1.74
   1,4-Dihydroxy-2-naphthoate + H+ + All-trans-Octaprenyl diphosphate => 2-Demethylmenaquinol 8 + CO2 + Diphosphate  (cytosol)
   Genes: WP_009206860.1

85. S-adenosylmethione:2-demthylmenaquinole methyltransferase (menaquinone 8), EC 2.1.1.163
   2-Demethylmenaquinol 8 + S-Adenosyl-L-methionine => S-Adenosyl-L-homocysteine + H+ + Menaquinol 8  (cytosol)
   Genes: WP_009205077.1 or WP_009206922.1

86. Undecaprenyl diphosphate synthase, EC 2.5.1, 2.5.1.31, 2.5.1.
   Farnesyl diphosphate + 8 Isopentenyl diphosphate => 8 Diphosphate + Undecaprenyl diphosphate  (cytosol)
   Genes: WP_009205591.1

87. Erythrose 4-phosphate dehydrogenase, EC 1.2.1.72
   D-Erythrose 4-phosphate + H2O + NAD+ <=> 4-Phospho-D-erythronate + 2 H+ + NADH  (cytosol)
   Genes: WP_009207395.1

88. Erythronate 4-phosphate (4per) dehydrogenase, EC 1.1.1.290
   4-Phospho-D-erythronate + NAD+ <=> H+ + NADH + 2-Oxo-3-hydroxy-4-phosphobutanoate  (cytosol)

89. O-Phospho-4-hydroxy-L-threonine:2-oxoglutarate aminotransferase, EC 2.6.1.52
   L-Glutamate + 2-Oxo-3-hydroxy-4-phosphobutanoate <=> 2-Oxoglutarate + O-Phospho-4-hydroxy-L-threonine  (cytosol)
   Genes: WP_009206184.1

90. FAD reductase, EC 1.5.1.45
   FAD + H+ + NADH => FADH2 + NAD+  (cytosol)
   Genes: WP_009207447.1

91. Fe(III) reduction
   FADH2 + 2 Fe3+ => FAD + 2 Fe2+ + 2 H+  (cytosol)
   Genes: WP_009207447.1

92. GDP diphosphokinase, EC 2.7.6.5
   ATP + GDP => AMP + H+ + Guanosine 3',5'-bis(diphosphate)  (cytosol)
   Genes: WP_009206694.1

93. Guanosine-3',5'-bis(diphosphate) 3'-diphosphatase, EC 3.1.7.2
   H2O + Guanosine 3',5'-bis(diphosphate) => GDP + Diphosphate  (cytosol)
   Genes: WP_009206694.1

94. Gamma-glutamylcysteine synthetase, EC 6.3.2.2
   ATP + L-Cysteine + L-Glutamate => ADP + Gamma-L-Glutamyl-L-cysteine + H+ + Phosphate  (cytosol)

95. Glutathione synthetase, EC 6.3.2.3
   ATP + Gamma-L-Glutamyl-L-cysteine + Glycine => ADP + Reduced glutathione + H+ + Phosphate  (cytosol)
   Genes: WP_009207125.1

96. Formaldehyde glutathione ligase (spontaneous), EC 4.4.1.22
   Formaldehyde + Reduced glutathione <=> Hydroxymethylglutathione  (cytosol)
   Genes: none (spontaneous)

97. Formaldehyde dehydrogenase, EC 1.1.1, 1.1.1.284
   Hydroxymethylglutathione + NAD+ <=> S-Formylglutathione + H+ + NADH  (cytosol)
   Genes: WP_009205240.1

98. S-Formylglutathione hydralase, EC 3.1.2.12
   S-Formylglutathione + H2O => Formate + Reduced glutathione + H+  (cytosol)
   Genes: WP_041673471.1

99. Glutathione oxidoreductase, EC 1.8.1.7
   Oxidized glutathione + H+ + NADPH <=> 2 Reduced glutathione + NADP+  (cytosol)

100. GTP cyclohydrolase I, EC 3.5.4.16
   GTP + H2O => 2-Amino-4-hydroxy-6-(erythro-1,2,3-trihydroxypropyl)dihydropteridine triphosphate + Formate + H+  (cytosol)
   Genes: WP_009205199.1 or WP_009205551.1 or WP_021035758.1

101. Dihydroneopterin triphosphate pyrophosphatase, EC 3.6.1.67
   2-Amino-4-hydroxy-6-(erythro-1,2,3-trihydroxypropyl)dihydropteridine triphosphate + H2O => Dihydroneopterin monophosphate + H+ + Diphosphate  (cytosol)
   Genes: WP_009205119.1 or WP_009205473.1 or WP_009205836.1 or WP_009206546.1 or WP_041673504.1

102. Dihydroneopterin monophosphate dephosphorylase, EC 3.6.1.-
   Dihydroneopterin monophosphate + H2O => Dihydroneopterin + Phosphate  (cytosol)
   Genes: WP_009205119.1 or WP_009205836.1 or WP_041673504.1

103. Dihydroneopterin aldolase reversible, EC 4.1.2.25
   Dihydroneopterin <=> 6-hydroxymethyl dihydropterin + Glycolaldehyde  (cytosol)
   Genes: WP_009205455.1

104. 6-hydroxymethyl-dihydropterin pyrophosphokinase, EC 2.7.6.3
   6-hydroxymethyl dihydropterin + ATP => 6-hydroxymethyl-dihydropterin pyrophosphate + AMP + H+  (cytosol)
   Genes: WP_009205224.1

105. GTP cyclohydrolase II (25drapp), EC 3.5.4.25
   GTP + 3 H2O => 2,5-Diamino-6-(ribosylamino)-4-(3H)-pyrimidinone 5'-phosphate + Formate + 2 H+ + Diphosphate  (cytosol)
   Genes: WP_009206371.1

106. Diaminohydroxyphosphoribosylaminopryrimidine deaminase (25drapp), EC 3.5.4.26
   2,5-Diamino-6-(ribosylamino)-4-(3H)-pyrimidinone 5'-phosphate + H+ + H2O => 5-Amino-6-(5'-phosphoribosylamino)uracil + Ammonium  (cytosol)
   Genes: WP_009206373.1

107. 5-amino-6-(5-phosphoribosylamino)uracil reductase, EC 1.1.1.193
   5-Amino-6-(5'-phosphoribosylamino)uracil + H+ + NADPH => 5-Amino-6-(5'-phosphoribitylamino)uracil + NADP+  (cytosol)
   Genes: WP_009206373.1

108. Pyrimidine phosphatase, EC 3.1.3.-
   5-Amino-6-(5'-phosphoribitylamino)uracil + H2O => 4-(1-D-Ribitylamino)-5-aminouracil + Phosphate  (cytosol)

109. GTP diphosphokinase, EC 2.7.6.5
   ATP + GTP => AMP + Guanosine 3'-diphosphate 5'-triphosphate + H+  (cytosol)
   Genes: WP_009206110.1

110. Guanosine 3'-diphosphate 5'-triphosphate 3'-diphosphatase, EC 3.1.7.2
   Guanosine 3'-diphosphate 5'-triphosphate + H2O => GTP + Diphosphate  (cytosol)
   Genes: WP_009206694.1

111. Guanosine-5'-triphosphate,3'-diphosphate diphosphatase, EC 3.6.1.40
   Guanosine 3'-diphosphate 5'-triphosphate + H2O => H+ + Phosphate + Guanosine 3',5'-bis(diphosphate)  (cytosol)
   Genes: WP_009206816.1

112. Hydroxymethylpyrimidine kinase (ATP), EC 2.7.1.49
   4-Amino-5-hydroxymethyl-2-methylpyrimidine + ATP => 4-Amino-2-methyl-5-phosphomethylpyrimidine + ADP + H+  (cytosol)
   Genes: WP_009207312.1 or WP_009207313.1

113. Isochorismate synthase, EC 5.4.4.2
   Chorismate <=> Isochorismate  (cytosol)
   Genes: WP_009206845.1

114. 1-hydroxy-2-methyl-2-(E)-butenyl 4-diphosphate reductase (ipdp), EC 1.17.1.2
   H+ + 1-hydroxy-2-methyl-2-(E)-butenyl 4-diphosphate + NADH => H2O + Isopentenyl diphosphate + NAD+  (cytosol)
   Genes: WP_009205134.1 or WP_009206177.1

115. Lipoyl(octanoyl) transferase
   H+ + Octanoyl-ACP (n-C8:0ACP) => Acyl carrier protein + Octanoate (protein bound)  (cytosol)
   Genes: WP_009207100.1

116. 3-methyl-2-oxobutanoate hydroxymethyltransferase, EC 2.1.2.11
   3-Methyl-2-oxobutanoate + H2O + 5,10-Methylenetetrahydrofolate => 2-Dehydropantoate + 5,6,7,8-Tetrahydrofolate  (cytosol)
   Genes: WP_009205222.1

117. 2-dehydropantoate 2-reductase, EC 1.1.1.169
   2-Dehydropantoate + H+ + NADPH => NADP+ + (R)-Pantoate  (cytosol)

118. NAD diphosphatase, EC 3.6.1.9
   H2O + NAD+ => AMP + 2 H+ + NMN  (cytosol)
   Genes: WP_009205556.1

119. Nicotinamide-nucleotide adenylyltransferase, EC 2.7.7.18
   ATP + H+ + NMN => NAD+ + Diphosphate  (cytosol)
   Genes: WP_009207148.1

120. NAD kinase, EC 2.7.1.23
   ATP + NAD+ => ADP + H+ + NADP+  (cytosol)
   Genes: WP_009206302.1

121. NAD synthase (nh3), EC 6.3.1.5
   ATP + Deamino-NAD+ + Ammonium => AMP + H+ + NAD+ + Diphosphate  (cytosol)
   Genes: WP_009204850.1 or WP_021035772.1

122. Octanoate non-lipoylated apo domain ligase
   ATP + H+ + Octanoate (n-C8:0) => AMP + Octanoate (protein bound) + Diphosphate  (cytosol)
   Genes: WP_009206409.1

123. Ribosylnicotinamide kinase, EC 2.7.1.22
   ATP + N Ribosylnicotinamide C11H15N2O5 => ADP + H+ + NMN  (cytosol)

124. O-succinylbenzoate-CoA synthase, EC 4.2.1.113
   2-Succinyl-6-hydroxy-2,4-cyclohexadiene-1-carboxylate => H2O + O-Succinylbenzoate  (cytosol)
   Genes: WP_009206858.1

125. O-succinylbenzoate-CoA ligase, EC 6.2.1.26
   ATP + CoA + O-Succinylbenzoate => AMP + Diphosphate + O-Succinylbenzoyl-CoA  (cytosol)
   Genes: WP_009206846.1 or WP_009207474.1

126. 1,4-dihydroxy-2-napthoyl-CoA synthase
   H+ + O-Succinylbenzoyl-CoA => 1,4-dihydroxy-2-napthoyl-CoA + H2O  (cytosol)
   Genes: WP_009206861.1

127. 1,4-dihydroxy-2-napthoyl-CoA thioesterase
   1,4-dihydroxy-2-napthoyl-CoA + H2O => CoA + 1,4-Dihydroxy-2-naphthoate + H+  (cytosol)
   Genes: WP_009206538.1

128. Naphthoate synthase, EC 4.1.3.36
   O-Succinylbenzoyl-CoA => CoA + 1,4-Dihydroxy-2-naphthoate  (cytosol)
   Genes: WP_009205541.1 or WP_009206861.1

129. Tyrosine lyase, EC 4.1.99.19
   S-Adenosyl-L-methionine + NADPH + L-Tyrosine => P-Cresol + 5'-Deoxyadenosine + Dehydroglycine + H+ + L-Methionine + NADP+  (cytosol)
   Genes: WP_009206673.1

130. Coproporphyrinogen oxidase (O2 required), EC 1.3.3.3
   Coproporphyrinogen III + 2 H+ + O2 => 2 CO2 + 2 H2O + Protoporphyrinogen IX  (cytosol)
   Genes: WP_009206773.1 or WP_009207171.1

131. Protoporphyrinogen oxidase (aerobic), EC 1.3.3.4
   1.5 O2 + Protoporphyrinogen IX => 3 H2O + Protoporphyrin  (cytosol)
   Genes: WP_009206739.1 or WP_009207130.1

132. Oxygen Independent coproporphyrinogen-III oxidase, EC 1.3.99.22
   2 S-Adenosyl-L-methionine + Coproporphyrinogen III => 2 CO2 + 2 5'-Deoxyadenosine + 2 L-Methionine + Protoporphyrinogen IX  (cytosol)
   Genes: WP_009204970.1 or WP_009206686.1

133. Glutamate-1-semialdehyde aminotransferase, EC 5.4.3.8
   L-Glutamate 1-semialdehyde <=> 5-Amino-4-oxopentanoate  (cytosol)
   Genes: WP_009207311.1

134. Porphobilinogen synthase, EC 4.2.1.24
   2 5-Amino-4-oxopentanoate => H+ + 2 H2O + Porphobilinogen  (cytosol)
   Genes: WP_009207302.1

135. Hydroxymethylbilane synthase, EC 4.3.1.8
   H2O + 4 Porphobilinogen => Hydroxymethylbilane + 4 Ammonium  (cytosol)
   Genes: WP_009207442.1

136. Uroporphyrinogen-III synthase, EC 4.2.1.75
   Hydroxymethylbilane => H2O + Uroporphyrinogen III  (cytosol)
   Genes: WP_009207443.1

137. Uroporphyrinogen methyltransferase, EC 2.1.1.107
   2 S-Adenosyl-L-methionine + Uroporphyrinogen III => 2 S-Adenosyl-L-homocysteine + Dihydrosirohydrochlorin + H+  (cytosol)
   Genes: WP_009206865.1 or WP_009207444.1

138. Sirohydrochlorin dehydrogenase (NAD), EC 1.3.1.76
   Dihydrosirohydrochlorin + NAD+ => H+ + NADH + Sirohydrochlorin  (cytosol)
   Genes: WP_009206865.1

139. Uroporphyrinogen decarboxylase (uroporphyrinogen III), EC 4.1.1.37
   4 H+ + Uroporphyrinogen III => 4 CO2 + Coproporphyrinogen III  (cytosol)
   Genes: WP_009207230.1

140. Glutamyl-tRNA reductase, EC 1.2.1.70
   L-Glutamyl-tRNA(Glu) + H+ + NADPH => L-Glutamate 1-semialdehyde + NADP+ + TRNA (Glu)  (cytosol)
   Genes: WP_009206737.1

141. Glutamyl-tRNA synthetase, EC 6.1.1.24
   ATP + L-Glutamate + TRNA (Glu) => AMP + L-Glutamyl-tRNA(Glu) + Diphosphate  (cytosol)
   Genes: WP_009206040.1

Genes: WP_009206429.1, WP_009205692.1, WP_041673828.1, WP_009206375.1, WP_009205077.1, WP_009206922.1, WP_009207320.1, WP_009206373.1, WP_009205219.1, WP_084607481.1, WP_009205831.1, WP_009205944.1, WP_021035766.1, WP_009205943.1, WP_009207575.1, WP_009207618.1, WP_009206698.1, WP_009205927.1, WP_009206415.1, WP_041674338.1, WP_009206773.1, WP_009207171.1, WP_009204970.1, WP_009206686.1, WP_009206371.1, WP_009204869.1, WP_009206325.1, WP_009206860.1, WP_009206861.1, WP_009206538.1, WP_009205455.1, WP_009206286.1, WP_009205201.1, WP_009205134.1, WP_009206177.1, WP_009205119.1, WP_009205836.1, WP_041673504.1, WP_009205473.1, WP_009206546.1, WP_009205470.1, WP_009205593.1, WP_009205200.1, WP_009207395.1, WP_009207447.1, WP_009205240.1, WP_009206304.1, WP_009206675.1, WP_023506949.1, WP_009205332.1, WP_009207311.1, WP_009206694.1, WP_009206737.1, WP_009206040.1, WP_041673893.1, WP_009207125.1, WP_009205199.1, WP_009205551.1, WP_021035758.1, WP_009206816.1, WP_009206110.1, WP_009206699.1, WP_009207587.1, WP_009207442.1, WP_009207312.1, WP_009207313.1, WP_009205224.1, WP_009205961.1, WP_041673354.1, WP_009207033.1, WP_009205960.1, WP_009206845.1, WP_009207056.1, WP_009207100.1, WP_009207099.1, WP_009204763.1, WP_009204764.1, WP_009205945.1, WP_009205222.1, WP_009205282.1, WP_009206378.1, WP_009205946.1, WP_009206665.1, WP_009207539.1, WP_009205556.1, WP_009206302.1, WP_009204850.1, WP_021035772.1, WP_009207148.1, WP_009206080.1, WP_009205541.1, WP_009205111.1, WP_009206409.1, WP_009206184.1, WP_009206705.1, WP_009206919.1, WP_009205220.1, WP_009205759.1, WP_009205812.1, WP_009207678.1, WP_009205503.1, WP_009207302.1, WP_009206463.1, WP_009206739.1, WP_009207130.1, WP_009207607.1, WP_009206545.1, WP_041673315.1, WP_009206372.1, WP_041673471.1, WP_009206865.1, WP_009206846.1, WP_009207474.1, WP_009206858.1, WP_023506944.1, WP_009206673.1, WP_009205591.1, WP_009207444.1, WP_009207443.1, WP_009207230.1

Subsystem: Cofactor and Prosthetic Group Biosynthesis